Organism: Erigeron canadensis
Source: MapMan bin assignment (PLAZA 5.0)

Genes assigned to this bin (3):
- ECA236G0503
- ECA236G1483
- ECA240G1330

MapMan bin: Cell cycle organisation > cytokinesis > preprophase microtubule organization > microtubule-based motor protein (Kinesin-14)
Identifier: 13.4.1.6
Parent bin: Cell cycle organisation > cytokinesis > preprophase microtubule organization
